# Protein biosynthesis > aminoacyl-tRNA synthetase activities > glycine-tRNA ligase

Organism: Vanilla planifolia
Source: MapMan bin assignment (PLAZA 5.0)

Genes assigned to this bin (3):
- HPP92_000360
- HPP92_002531
- HPP92_028069

Identifier: 17.2.9
Parent bin: Protein biosynthesis > aminoacyl-tRNA synthetase activities
